L-kynurenine degradation in Flavobacterium petrolei

Class: Amino-acid degradation. Proteins placed by automatic annotation (unreviewed entries).

Sub-pathway: L-alanine and anthranilate from L-kynurenine
Step 1 of 1: kynureninase (EC 3.7.1.3). Genes: kynU (DR871_006335, A0A482U1N9)
  3-hydroxy-L-kynurenine + H2O = 3-hydroxyanthranilate + L-alanine + H(+) [RHEA:25143]
  L-kynurenine + H2O = anthranilate + L-alanine + H(+) [RHEA:16813]
